Receptor: JAM3
Organism: Sus scrofa

Ligands in cell-cell communication lists:
- JAM2: listed by ConnectomeDB2025; inferred from the human pair; PMID 12070135, 16093349, 24357068
- JAM3: listed by ConnectomeDB2025; inferred from the human pair; PMID 16118203